A KEGG organism pathway
Organism: Sutterella wadsworthensis (Prokaryotes > Bacteria > Betaproteobacteria > Sutterella)
The steps and any description are KEGG's general ones. This genome's genes are matched to them by orthology.

Genes
rpoB (I6J16_10080): DNA-directed RNA polymerase subunit beta [K03043; EC 2.7.7.6]
rpoC (I6J16_10075): DNA-directed RNA polymerase subunit beta' [K03046; EC 2.7.7.6]
rpoA (I6J16_09920): DNA-directed RNA polymerase subunit alpha [K03040; EC 2.7.7.6]
I6J16_08450: DNA-directed RNA polymerase subunit omega [K03060; EC 2.7.7.6]
I6J16_01800: hypothetical protein [K03060; EC 2.7.7.6]

Name of this pathway: RNA polymerase - Sutterella wadsworthensis
KEGG pathway sws03020
Class: Genetic Information Processing > Transcription
